Cell cycle organisation > DNA replication > elongation > DNA-tracking platform > sliding clamp protein (PCNA)
Vanilla planifolia, MapMan bin assignment (PLAZA 5.0)

Identifier: 13.2.3.4.1
Parent bin: Cell cycle organisation > DNA replication > elongation > DNA-tracking platform

Genes assigned to this bin (1):
- HPP92_018042
